D-ribose degradation in Wickerhamiella sorbophila

Class: Carbohydrate metabolism. Proteins placed by automatic annotation (unreviewed entries).

Sub-pathway: D-ribose 5-phosphate from beta-D-ribopyranose
Step 2 of 2: ribokinase (EC 2.7.1.15). Genes: RBK1 (B9G98_02523, A0A2T0FIS6)
  D-ribose + ATP = D-ribose 5-phosphate + ADP + H(+) [RHEA:13697]
